Organism: Prunus persica
Source: PlantRegMap
Method: promoter scan with the factor's binding motif, no further support

Genes with the motif in their promoter (312):
Prupe.6G275600, Prupe.8G190400, Prupe.8G062800, Prupe.1G431400, Prupe.4G156800, Prupe.4G289500, Prupe.1G289100, Prupe.6G344100, Prupe.3G311100, Prupe.1G505500, Prupe.6G044200, Prupe.4G286700, Prupe.8G213200, Prupe.2G199500, Prupe.3G157600, Prupe.6G182700, Prupe.4G103000, Prupe.4G085500, Prupe.7G059600, Prupe.6G345500, Prupe.6G180500, Prupe.7G123600, Prupe.2G247800, Prupe.1G426700, Prupe.6G040400,
Prupe.1G502800, Prupe.7G138800, Prupe.4G137800, Prupe.6G222300, Prupe.6G287100, Prupe.1G399800, Prupe.6G311000, Prupe.4G207900, Prupe.6G166700, Prupe.6G100200, Prupe.5G181300, Prupe.8G166700, Prupe.7G212300, Prupe.1G516200, Prupe.4G185300, Prupe.3G246300, Prupe.5G041500, Prupe.5G196800, Prupe.3G251700, Prupe.6G301600, Prupe.4G129200, Prupe.5G081600, Prupe.7G190600, Prupe.7G154400, Prupe.2G079200,
Prupe.2G153200, Prupe.7G268800, Prupe.4G063900, Prupe.8G263900, Prupe.4G262100, Prupe.2G248800, Prupe.7G183300, Prupe.1G426400, Prupe.5G077700, Prupe.8G205900, Prupe.3G064700, Prupe.1G264000, Prupe.1G191000, Prupe.8G119800, Prupe.4G038200, Prupe.6G265400, Prupe.1G249400, Prupe.6G244400, Prupe.2G139900, Prupe.4G140700, Prupe.3G295700, Prupe.1G430200, Prupe.4G171200, Prupe.5G003900, Prupe.4G150300,
Prupe.8G267800, Prupe.5G203600, Prupe.1G370900, Prupe.1G321500, Prupe.2G009100, Prupe.3G194800, Prupe.2G192900, Prupe.6G313200, Prupe.2G214400, Prupe.1G224000, Prupe.4G245500, Prupe.4G009400, Prupe.6G313300, Prupe.1G432400, Prupe.4G001600, Prupe.5G029000, Prupe.4G101600, Prupe.2G043200, Prupe.6G260500, Prupe.1G580400, Prupe.4G254500, Prupe.1G462300, Prupe.3G149400, Prupe.8G024400, Prupe.3G081800,
Prupe.2G054000, Prupe.7G166900, Prupe.4G031900, Prupe.3G076900, Prupe.1G301700, Prupe.5G232300, Prupe.1G102700, Prupe.1G421000, Prupe.6G302700, Prupe.7G109400, Prupe.2G091500, Prupe.4G261000, Prupe.4G283900, Prupe.7G193900, Prupe.1G003000, Prupe.3G079900, Prupe.6G289100, Prupe.5G137900, Prupe.6G294100, Prupe.1G163700, Prupe.8G212200, Prupe.8G068100, Prupe.5G080800, Prupe.7G171600, Prupe.1G057600,
Prupe.4G285300, Prupe.1G091900, Prupe.7G132000, Prupe.2G265300, Prupe.6G361200, Prupe.4G162000, Prupe.8G077900, Prupe.4G010100, Prupe.8G129200, Prupe.8G105000, Prupe.3G024600, Prupe.4G058400, Prupe.1G090500, Prupe.6G206800, Prupe.6G196200, Prupe.1G250300, Prupe.8G267100, Prupe.3G135700, Prupe.7G269100, Prupe.8G134300, Prupe.1G013700, Prupe.1G304700, Prupe.1G150400, Prupe.3G199400, Prupe.2G200400,
Prupe.3G047100, Prupe.6G365900, Prupe.3G027900, Prupe.4G048500, Prupe.7G052600, Prupe.6G146600, Prupe.3G252500, Prupe.3G233700, Prupe.6G286200, Prupe.7G004100, Prupe.5G006700, Prupe.6G233900, Prupe.2G301600, Prupe.6G002900, Prupe.3G134300, Prupe.7G242800, Prupe.7G161100, Prupe.7G140900, Prupe.8G023100, Prupe.1G306000, Prupe.3G031100, Prupe.8G215500, Prupe.6G336000, Prupe.4G257500, Prupe.6G185700,
Prupe.2G040500, Prupe.5G127300, Prupe.3G030100, Prupe.2G000500, Prupe.3G008500, Prupe.3G210400, Prupe.2G240900, Prupe.3G092800, Prupe.1G035700, Prupe.3G255300, Prupe.2G127600, Prupe.3G081600, Prupe.3G221000, Prupe.6G218000, Prupe.2G029600, Prupe.1G455000, Prupe.5G193400, Prupe.2G229100, Prupe.1G327000, Prupe.1G114500, Prupe.1G345600, Prupe.8G035500, Prupe.4G035100, Prupe.1G323400, Prupe.6G188900,
Prupe.5G130300, Prupe.5G037000, Prupe.1G580300, Prupe.3G163600, Prupe.6G071400, Prupe.6G081400, Prupe.2G181400, Prupe.4G004700, Prupe.8G112600, Prupe.7G005300, Prupe.3G094500, Prupe.2G178400, Prupe.8G155000, Prupe.3G236500, Prupe.5G007500, Prupe.1G355400, Prupe.3G291600, Prupe.8G160300, Prupe.1G221400, Prupe.8G244800, Prupe.6G144100, Prupe.2G037800, Prupe.4G263400, Prupe.5G160400, Prupe.8G068200,
Prupe.2G219800, Prupe.5G108000, Prupe.7G020600, Prupe.3G246200, Prupe.2G245500, Prupe.3G038500, Prupe.6G085300, Prupe.1G255900, Prupe.2G181200, Prupe.4G259900, Prupe.8G257200, Prupe.5G238300, Prupe.4G254600, Prupe.8G013300, Prupe.6G341500, Prupe.1G006400, Prupe.6G248700, Prupe.4G165500, Prupe.4G182600, Prupe.3G260200, Prupe.6G354500, Prupe.8G233000, Prupe.1G250100, Prupe.6G198700, Prupe.5G173800,
Prupe.1G558100, Prupe.2G242600, Prupe.3G216100, Prupe.1G419000, Prupe.8G253500, Prupe.8G224000, Prupe.7G028500, Prupe.3G251600, Prupe.7G064500, Prupe.7G225700, Prupe.2G323400, Prupe.4G003100, Prupe.1G064900, Prupe.1G342400, Prupe.8G006600, Prupe.8G176900, Prupe.2G210300, Prupe.1G090600, Prupe.2G177400, Prupe.6G096500, Prupe.2G298500, Prupe.8G053800, Prupe.5G204300, Prupe.2G127800, Prupe.8G026000,
Prupe.6G190600, Prupe.6G267600, Prupe.5G183800, Prupe.5G030000, Prupe.8G017500, Prupe.1G510300, Prupe.6G335000, Prupe.5G039500, Prupe.2G111500, Prupe.3G285000, Prupe.2G250000, Prupe.7G019600, Prupe.6G009800, Prupe.2G043800, Prupe.4G007000, Prupe.4G232100, Prupe.6G246100, Prupe.3G209400, Prupe.1G251800, Prupe.7G004200, Prupe.2G319200, Prupe.3G226700, Prupe.3G237000, Prupe.3G295800, Prupe.8G090400,
Prupe.7G124900, Prupe.4G105200, Prupe.1G349200, Prupe.1G159300, Prupe.6G298500, Prupe.4G014800, Prupe.7G106600, Prupe.8G021100, Prupe.1G414400, Prupe.7G075100, Prupe.7G039700, Prupe.6G361700

Regulon: Prupe.1G551400 targets
